Acarbose and validamycin biosynthesis - Pseudomonas xantholysinigenes
KEGG pathway pxn00525
Organism: Pseudomonas xantholysinigenes (Prokaryotes > Bacteria > other Gammaproteobacteria > Pseudomonas)
Derived from the reference map by orthology, which does not show that the pathway is active here.
Only part of this genome's gene assignments is listed here.
Class: Metabolism > Biosynthesis of other secondary metabolites

Reactions
  D-Glucose 1-phosphate => dTDP-glucose. dTTP + D-Glucose 1-phosphate <=> Diphosphate + dTDP-glucose (R02328, EC 2.7.7.24). Catalysed by glucose-1-phosphate thymidylyltransferase: rfbA (HU772_001230), rfbA (HU772_006915).
  dTDP-glucose => dTDP-4-oxo-6-deoxy-D-glucose. dTDP-glucose <=> dTDP-4-oxo-6-deoxy-D-glucose + H2O (R06513, EC 4.2.1.46). Catalysed by dTDP-glucose 4,6-dehydratase: rfbB (HU772_001235), rfbB (HU772_006905).
